Organism: Ruegeria pomeroyi DSS-3, genome GCF_000011965.2 (Alphaproteobacteria); 7 of 10 orthologous groups of one pathway present.

- ThrA, Homoserine dehydrogenase (COG0460; EC 1.1.1.3): SPO_RS08825 (WP_011047468.1, 428 aa)
- MetA, Homoserine O-succinyltransferase (COG1897; EC 2.3.1.46): SPO_RS08800 (WP_011047465.1, 312 aa)
- MetC, Cystathionine gamma-synthase (COG0626; EC 2.5.1.48): SPO_RS02090 (WP_011046174.1, 403 aa), SPO_RS06880 (WP_011047089.1, 396 aa), SPO_RS16940 (WP_011049027.1, 371 aa), SPO_RS21430 (WP_011242095.1, 400 aa)
- MET17, O-acetylhomoserine sulfhydrylase (COG2873; EC 2.5.1.49): SPO_RS07295 (WP_011047168.1, 430 aa)
- MetH1, Methionine synthase I (cobalamin-dependent), methyltransferase domain (COG0646; EC 2.1.1.13): SPO_RS09575 (WP_011047617.1, 339 aa)
- MetH2, Methionine synthase I, cobalamin-binding domain (COG1410; EC 2.1.1.13): SPO_RS09470 (WP_011047596.1, 353 aa)
- MetK, S-adenosylmethionine synthetase (COG0192; EC 2.5.1.6): SPO_RS19835 (WP_011241796.1, 393 aa)
Not found in this genome: MET2 (COG2021), MetE (COG0620), MetK2 (COG1812)

Pathway or system: Methionine biosynthesis.
